Phosphatidylcholine biosynthesis in Moesziomyces antarcticus

Class: Phospholipid metabolism. Proteins placed by automatic annotation (unreviewed entries).

Member: phosphatidylethanolamine N-methyltransferase (EC 2.1.1.17). Genes: PAN0_010d3971 (A0A081CGF5), PSANT_03063 (A0A5C3FPG1)
  a 1,2-diacyl-sn-glycero-3-phosphoethanolamine + S-adenosyl-L-methionine = a 1,2-diacyl-sn-glycero-3-phospho-N-methylethanolamine + S-adenosyl-L-homocysteine + H(+) [RHEA:11164]
Member: phosphatidyl-N-methylethanolamine N-methyltransferase (EC 2.1.1.71). Genes: PAN0_015c5132 (A0A081CJR2)
  a 1,2-diacyl-sn-glycero-3-phospho-N-methylethanolamine + S-adenosyl-L-methionine = a 1,2-diacyl-sn-glycero-3-phospho-N,N-dimethylethanolamine + S-adenosyl-L-homocysteine + H(+) [RHEA:32735]
  a 1,2-diacyl-sn-glycero-3-phospho-N,N-dimethylethanolamine + S-adenosyl-L-methionine = a 1,2-diacyl-sn-glycero-3-phosphocholine + S-adenosyl-L-homocysteine + H(+) [RHEA:32739]
Other members. Genes: PSANT_05647 (A0A5C3FX23)
